Histidine metabolism - Streptomyces longhuiensis
KEGG pathway slon00340
Organism: Streptomyces longhuiensis (Prokaryotes > Bacteria > Actinomycetota > Streptomyces)
Genes are placed on KEGG's reference pathway by orthology. The organism may not use every step.
Class: Metabolism > Amino acid metabolism

## Histidine biosynthesis, PRPP => histidine (module M00026, complete in this genome)
Step 1: 5-Phospho-alpha-D-ribose 1-diphosphate <=> 1-(5-Phospho-D-ribosyl)-ATP. 1-(5-Phospho-D-ribosyl)-ATP + Diphosphate <=> ATP + 5-Phospho-alpha-D-ribose 1-diphosphate (R01071, EC 2.4.2.17). Catalysed by ATP phosphoribosyltransferase: hisG (LGI35_10380).
Step 2: 1-(5-Phospho-D-ribosyl)-ATP => Phosphoribosyl-AMP. 1-(5-Phospho-D-ribosyl)-ATP + H2O <=> Phosphoribosyl-AMP + Diphosphate (R04035, EC 3.6.1.31). Catalysed by phosphoribosyl-ATP pyrophosphohydrolase: LGI35_10385.
Step 3: Phosphoribosyl-AMP => 5-(5-Phospho-D-ribosylaminoformimino)-1-(5-phosphoribosyl)-imidazole-4-carboxamide. Phosphoribosyl-AMP + H2O <=> 5-(5-Phospho-D-ribosylaminoformimino)-1-(5-phosphoribosyl)-imidazole-4-carboxamide (R04037, EC 3.5.4.19). Catalysed by phosphoribosyl-AMP cyclohydrolase: hisI (LGI35_14115).
Step 4: 5-(5-Phospho-D-ribosylaminoformimino)-1-(5-phosphoribosyl)-imidazole-4-carboxamide <=> N-(5'-Phospho-D-1'-ribulosylformimino)-5-amino-1-(5''-phospho-D-ribosyl)-4-imidazolecarboxamide (R04640, EC 5.3.1.16). Catalysed by phosphoribosyl isomerase A: priA (LGI35_14145).
Step 5: N-(5'-Phospho-D-1'-ribulosylformimino)-5-amino-1-(5''-phospho-D-ribosyl)-4-imidazolecarboxamide => D-erythro-1-(Imidazol-4-yl)glycerol 3-phosphate. N-(5'-Phospho-D-1'-ribulosylformimino)-5-amino-1-(5''-phospho-D-ribosyl)-4-imidazolecarboxamide + L-Glutamine <=> D-erythro-1-(Imidazol-4-yl)glycerol 3-phosphate + 1-(5'-Phosphoribosyl)-5-amino-4-imidazolecarboxamide + L-Glutamate (R04558, EC 4.3.2.10). Catalysed by imidazole glycerol-phosphate synthase subunit HisF: hisF (LGI35_14135); imidazole glycerol-phosphate synthase subunit HisH: hisH (LGI35_14150).
Step 6: D-erythro-1-(Imidazol-4-yl)glycerol 3-phosphate => 3-(Imidazol-4-yl)-2-oxopropyl phosphate. D-erythro-1-(Imidazol-4-yl)glycerol 3-phosphate <=> 3-(Imidazol-4-yl)-2-oxopropyl phosphate + H2O (R03457, EC 4.2.1.19). Catalysed by imidazoleglycerol-phosphate dehydratase: hisB (LGI35_14160).
Step 7: 3-(Imidazol-4-yl)-2-oxopropyl phosphate <=> L-Histidinol phosphate. L-Histidinol phosphate + 2-Oxoglutarate <=> 3-(Imidazol-4-yl)-2-oxopropyl phosphate + L-Glutamate (R03243, EC 2.6.1.9). Catalysed by histidinol-phosphate aminotransferase: cobC (LGI35_12930), LGI35_14165, hisC (LGI35_22965).
Step 8: L-Histidinol phosphate => L-Histidinol. L-Histidinol phosphate + H2O <=> L-Histidinol + Orthophosphate (R03013, EC 3.1.3.15). Catalysed by histidinol-phosphatase: hisN (LGI35_28805).
Step 9: L-Histidinol => L-Histidinal. L-Histidinol + NAD+ <=> L-Histidinal + NADH + H+ (R03012, EC 1.1.1.23). Catalysed by histidinol dehydrogenase: hisD (LGI35_14170).
Step 10: L-Histidinal => L-Histidine. L-Histidinal + H2O + NAD+ <=> L-Histidine + NADH + H+ (R01163, EC 1.1.1.23). Catalysed by histidinol dehydrogenase: hisD.

## Histidine degradation, histidine => N-formiminoglutamate => glutamate (module M00045, complete in this genome)
Step 1: L-Histidine => Urocanate. L-Histidine <=> Urocanate + Ammonia (R01168, EC 4.3.1.3). Catalysed by histidine ammonia-lyase: hutH (LGI35_04820), LGI35_19865, LGI35_40330.
Step 2: Urocanate => 4-Imidazolone-5-propanoate. 4-Imidazolone-5-propanoate <=> Urocanate + H2O (R02914, EC 4.2.1.49). Catalysed by urocanate hydratase: LGI35_04800, LGI35_19805.
Step 3: 4-Imidazolone-5-propanoate => N-Formimino-L-glutamate. 4-Imidazolone-5-propanoate + H2O <=> N-Formimino-L-glutamate (R02288, EC 3.5.2.7). Catalysed by imidazolonepropionase: hutI (LGI35_19790).
Step 4: N-Formimino-L-glutamate => N-Formyl-L-glutamate. Reaction R02286. No gene is listed for this step.
Step 5: N-Formyl-L-glutamate => L-Glutamate. Reaction R00525. No gene is listed for this step.
* Alternative to steps 4-5: N-Formimino-L-glutamate => L-Glutamate. N-Formimino-L-glutamate + H2O <=> L-Glutamate + Formamide (R02285, EC 3.5.3.8). Catalysed by formiminoglutamase: hutG (LGI35_04795).

## Ergothioneine biosynthesis, bacteria, histidine => ergothioneine (module M01062, partly present)
Step 1: L-Glutamate + L-Cysteine => gamma-L-Glutamyl-L-cysteine. ATP + L-Glutamate + L-Cysteine <=> ADP + Orthophosphate + gamma-L-Glutamyl-L-cysteine (R00894, EC 6.3.2.2). Catalysed by glutamate---cysteine ligase: egtA (LGI35_37960).
Step 2: New starting compound: L-Histidine => Hercynine. L-Histidine + 3 S-Adenosyl-L-methionine + H+ <=> Hercynine + 3 S-Adenosyl-L-homocysteine (R01169, EC 2.1.1.44). Catalysed by L-histidine Nalpha-methyltransferase: egtD (LGI35_37945).
Step 3: gamma-L-Glutamyl-L-cysteine + Hercynine => gamma-L-Glutamyl-S-(hercyn-2-yl)-L-cysteine S-oxide. Hercynine + gamma-L-Glutamyl-L-cysteine + Oxygen <=> gamma-L-Glutamyl-S-(hercyn-2-yl)-L-cysteine S-oxide + H2O (R11013, EC 1.14.99.50). Catalysed by gamma-glutamyl hercynylcysteine S-oxide synthase: egtB (LGI35_37955).
Step 4: gamma-L-Glutamyl-S-(hercyn-2-yl)-L-cysteine S-oxide => S-(Hercyn-2-yl)-L-cysteine S-oxide. gamma-L-Glutamyl-S-(hercyn-2-yl)-L-cysteine S-oxide + H2O <=> S-(Hercyn-2-yl)-L-cysteine S-oxide + L-Glutamate (R11021, EC 3.5.1.118). Catalysed by gamma-glutamyl hercynylcysteine S-oxide hydrolase: egtC (LGI35_37950).
Step 5: S-(Hercyn-2-yl)-L-cysteine S-oxide => Ergothioneine. Reaction R11023. No gene is listed for this step.

## Further reactions
* Imidazole-4-acetaldehyde => Imidazole-4-acetate. Imidazole-4-acetaldehyde + NAD+ + H2O <=> Imidazole-4-acetate + NADH + H+ (R04065, EC 1.2.1.3). Catalysed by aldehyde dehydrogenase (NAD+): LGI35_00225, LGI35_03800, LGI35_07265, LGI35_11995, LGI35_15600, LGI35_24960, LGI35_27515, LGI35_39815.
* N-Methylhistamine => Methylimidazole acetaldehyde. N-Methylhistamine + H2O + Oxygen <=> Methylimidazole acetaldehyde + Ammonia + Hydrogen peroxide (R04674, EC 1.4.3.4). Catalysed by monoamine oxidase: LGI35_06340.

## Modules complete in this genome
* Histidine biosynthesis, PRPP => histidine (M00026)
* Histidine degradation, histidine => N-formiminoglutamate => glutamate (M00045)
